KBase model GCF_000016325.1: Pyruvate metabolism
Organism: Enterobacter sp. 638
14 reactions and 22 genes.
The model file names no subsystems; reactions are grouped by the subsystem or pathway that their identifiers have in BiGG, VMH, KEGG or MetaCyc, so a group may be only a fragment of its pathway.

reaction | equation | compartment | EC | gene rule | PMID
rxn01053_c0: (S)-lactaldehyde:NAD+ oxidoreductase | H2O + NAD + L-Lactaldehyde ⇌ NADH + 2 H+ + L-Lactate | cytosol | 1.2.1.-, 1.2.1.21, 1.2.1.22 | ENT638_RS00755 or ENT638_RS21035 or ENT638_RS10110 | -
rxn00145_c0: (S)-Lactate:ferricytochrome-c 2-oxidoreductase | 2 Cytochrome c3+ + L-Lactate ⇌ Pyruvate + 2 H+ + 2 Cytochrome c2+ | cytosol | 1.1.2.3 | ENT638_RS10360 and ENT638_RS00690 | -
rxn00146_c0: (R)-Lactate:ferricytochrome-c 2-oxidoreductase | 2 Cytochrome c3+ + D-Lactate ⇌ Pyruvate + 2 H+ + 2 Cytochrome c2+ | cytosol | 1.1.2.4 | ENT638_RS10055 and ENT638_RS14105 | -
rxn00147_c0: ATP:pyruvate,water phosphotransferase | H2O + ATP + Pyruvate → Phosphate + AMP + Phosphoenolpyruvate + 3 H+ | cytosol | 2.7.9.2 | ENT638_RS09045 | -
rxn00251_c0: phosphate:oxaloacetate carboxy-lyase (adding phosphate;phosphoenolpyruvate-forming) | Phosphate + Oxaloacetate + H+ ⇌ H2O + CO2 + Phosphoenolpyruvate | cytosol | 4.1.1.31 | ENT638_RS20815 | -
rxn00500_c0: (R)-Lactate:NAD+ oxidoreductase | NAD + D-Lactate ⇌ NADH + Pyruvate + H+ | cytosol | 1.1.1.28 | ENT638_RS10055 and ENT638_RS14105 | -
rxn00157_c0: Acetyl-CoA:formate C-acetyltransferase | Acetyl-CoA + Formate ⇌ CoA + Pyruvate | cytosol | 2.3.1.54 | (ENT638_RS07440 and ENT638_RS18350 and ENT638_RS15810 and ENT638_RS06915) or (ENT638_RS06920 and ENT638_RS07435) | -
rxn00227_c0: Acetyl phosphate phosphohydrolase | H2O + Acetylphosphate → Phosphate + Acetate + H+ | cytosol | 3.6.1.7 | ENT638_RS07720 | -
rxn01274_c0: (R)-S-Lactoylglutathione hydrolase | H2O + (R)-S-Lactoylglutathione → GSH + H+ + D-Lactate | cytosol | 3.1.2.6 | ENT638_RS03875 | -
rxn01834_c0: (R)-S-Lactoylglutathione methylglyoxal-lyase (isomerizing) | (R)-S-Lactoylglutathione ⇌ GSH + 2-Oxopropanal | cytosol | 4.4.1.5 | ENT638_RS09310 | -
rxn00330_c0: acetyl-CoA:glyoxylate C-acetyltransferase (thioester-hydrolysing, carboxymethyl-forming) | H2O + Acetyl-CoA + Glyoxalate → CoA + H+ + L-Malate | cytosol | 2.3.3.9, 4.1.3.2 | ENT638_RS01190 | -
rxn00935_c0: (S)-Malate:(acceptor) oxidoreductase | FAD + H+ + L-Malate ⇌ Oxaloacetate + FADH2 | cytosol | 1.1.5.4 | ENT638_RS14380 | -
rxn00159_c0: (S)-malate:NAD+ oxidoreductase (decarboxylating) | NAD + L-Malate → NADH + CO2 + Pyruvate | cytosol | 1.1.1.38, 1.1.1.39 | ENT638_RS10590 | -
rxn00161_c0: (S)-Malate:NADP+ oxidoreductase(oxaloacetate-decarboxylating) | NADP + L-Malate → NADPH + CO2 + Pyruvate | cytosol | 1.1.1.40 | ENT638_RS15290 | -

Genes: ENT638_RS14380, ENT638_RS10055, ENT638_RS14105, ENT638_RS09045, ENT638_RS20815, ENT638_RS10360, ENT638_RS00690, ENT638_RS00755, ENT638_RS21035, ENT638_RS10110, ENT638_RS10590, ENT638_RS07720, ENT638_RS15290, ENT638_RS03875, ENT638_RS07440, ENT638_RS18350, ENT638_RS15810, ENT638_RS06915, ENT638_RS06920, ENT638_RS07435, ENT638_RS01190, ENT638_RS09310